# Aminobenzoate degradation - Halopseudomonas sp. SMJS2
KEGG pathway hasm00627
Organism: Halopseudomonas sp. SMJS2 (Prokaryotes > Bacteria > other Gammaproteobacteria > Halopseudomonas)
Derived from the reference map by orthology, which does not show that the pathway is active here.
Class: Metabolism > Xenobiotics biodegradation and metabolism

[Reactions]
  Phenol => 4-Hydroxybenzoate. 4-Hydroxybenzoate <=> Phenol + CO2 (R01238, EC 4.1.1.61). Catalysed by flavin prenyltransferase: QAO71_11255.
  Crotonoyl-CoA => (S)-3-Hydroxybutanoyl-CoA. (S)-3-Hydroxybutanoyl-CoA <=> Crotonoyl-CoA + H2O (R03026, EC 4.2.1.17). Catalysed by enoyl-CoA hydratase: QAO71_12365.
  Benzamide => Benzoate. Benzamide + H2O <=> Benzoate + Ammonia (R05590, EC 3.5.1.4). Catalysed by amidase: QAO71_00040.
